EMBL GEMs Lachnoclostridium phocaeense Marseille P3177: Citric Acid Cycle
Organism: Lachnoclostridium phocaeense Marseille P3177
8 reactions and 7 genes.
The model file names no subsystems; reactions are grouped by the subsystem or pathway that their identifiers have in BiGG, VMH, KEGG or MetaCyc, so a group may be only a fragment of its pathway.

1. Fumarase (FUM), EC 4.2.1.2
   Fumarate + H2O <=> L-Malate  (cytosol)
   Genes: WP_076779806.1 and WP_076779807.1

2. Malate dehydrogenase (MDH), EC 1.1.1.37
   L-Malate + Nicotinamide adenine dinucleotide <=> H+ + Nicotinamide adenine dinucleotide - reduced + Oxaloacetate  (cytosol)
   Genes: WP_076777567.1

3. Citrate synthase (CS), EC 2.3.3.3
   Acetyl-CoA + H2O + Oxaloacetate => Citrate + Coenzyme A + H+  (cytosol)
   Genes: WP_076777304.1 or WP_076779739.1

4. Aconitase (ACONT), EC 4.2.1.3
   Citrate <=> Isocitrate  (cytosol)
   Genes: WP_076779674.1

5. Aconitase (half-reaction B, Isocitrate hydro-lyase) (ACONTb), EC 4.2.1.3
   Cis-Aconitate + H2O <=> Isocitrate  (cytosol)
   Genes: WP_076779674.1

6. Isocitrate dehydrogenase (NADP) (ICDHyr), EC 1.1.1.42
   Isocitrate + Nicotinamide adenine dinucleotide phosphate <=> 2-Oxoglutarate + CO2 + Nicotinamide adenine dinucleotide phosphate - reduced  (cytosol)
   Genes: WP_076780817.1

7. Aconitase (half-reaction A, Citrate hydro-lyase) (ACONTa), EC 4.2.1.3
   Citrate <=> Cis-Aconitate + H2O  (cytosol)
   Genes: WP_076779674.1

8. Succinyl-CoA synthetase (ADP-forming) (SUCOAS), EC 6.2.1.5
   ATP + Coenzyme A + Succinate <=> ADP + Phosphate + Succinyl-CoA  (cytosol)

Genes: WP_076779674.1, WP_076777304.1, WP_076779739.1, WP_076779806.1, WP_076779807.1, WP_076780817.1, WP_076777567.1